EMBL GEMs Sulfuritalea hydrogenivorans sk43H DSM 22779: Cysteine Metabolism
Organism: Sulfuritalea hydrogenivorans sk43H DSM 22779
13 reactions and 19 genes.
The model file names no subsystems; reactions are grouped by the subsystem or pathway that their identifiers have in BiGG, VMH, KEGG or MetaCyc, so a group may be only a fragment of its pathway.

1. Alanyl aminopeptidase (cys-gly) (AMPTASECG), EC 3.4.13.18
   Cys-Gly + H2O -> L-Cysteine + Glycine  (cytosol)
   Genes: WP_041098377.1 or WP_041099931.1

2. Cysteine Desulfhydrase (CYSDS), EC 4.4.1.8
   L-Cysteine + H2O -> Hydrogen sulfide + Ammonium + Pyruvate  (cytosol)
   Genes: WP_041098022.1

3. Cysteine synthase (CYSS), EC 2.5.1.65
   O-Acetyl-L-serine + Hydrogen sulfide -> Acetate + L-Cysteine + H+  (cytosol)
   Genes: WP_041098341.1 or WP_041098927.1 or WP_041100571.1

4. Cysteine desulfurase (CYSDSF)
   L-Cysteine -> L-Alanine + Sulfur  (cytosol)
   Genes: WP_041098377.1

5. Sulfate adenyltransferase (SADT2), EC 2.7.7.4
   ATP + GTP + H2O + Sulfate -> Adenosine 5'-phosphosulfate + GDP + Phosphate + Diphosphate  (cytosol)
   Genes: WP_041097028.1 or (WP_041097099.1 and WP_041097101.1)

6. Adenylyl-sulfate kinase (ADSK), EC 2.7.1.25
   Adenosine 5'-phosphosulfate + ATP -> ADP + H+ + 3'-Phosphoadenylyl sulfate  (cytosol)
   Genes: WP_041100656.1 or (WP_041097099.1 and WP_041097101.1)

7. Phosphoadenylyl-sulfate reductase (thioredoxin) (PAPSR), EC 1.8.4.8
   3'-Phosphoadenylyl sulfate + Reduced thioredoxin -> 2 H+ + Adenosine 3',5'-bisphosphate + Sulfite + Oxidized thioredoxin  (cytosol)
   Genes: WP_041097988.1 or WP_041100791.1

8. 3',5'-bisphosphate nucleotidase (BPNT), EC 3.1.3.7
   H2O + Adenosine 3',5'-bisphosphate -> AMP + Phosphate  (cytosol)

9. Sulfite reductase  NADPH2 (SULR), EC 1.8.1.2
   5 H+ + 3 NADPH + Sulfite -> 3 H2O + Hydrogen sulfide + 3 NADP+  (cytosol)
   Genes: WP_041100087.1

10. Phosphoadenylyl-sulfate reductase (glutaredoxin) (PAPSR2), EC 1.8.4.8
   Glutaredoxin (reduced) + 3'-Phosphoadenylyl sulfate -> Glutaredoxin (oxidized) + 2 H+ + Adenosine 3',5'-bisphosphate + Sulfite  (cytosol)
   Genes: WP_041097140.1 or WP_041100380.1

11. Serine O-acetyltransferase (SERAT), EC 2.3.1.30
   Acetyl-CoA + L-Serine <-> O-Acetyl-L-serine + CoA  (cytosol)
   Genes: WP_041097533.1 or WP_041098374.1 or WP_052473876.1

12. O-acetyl-L-serine sulfhydrylase (SLCYSS), EC 2.5.1.47
   O-Acetyl-L-serine + Thiosulfate -> Acetate + S-Sulfo-L-cysteine  (cytosol)
   Genes: WP_041097471.1

13. S-sulfo-L-cysteine sulfite lyase (SCYSSL)
   2 Reduced glutathione + S-Sulfo-L-cysteine -> L-Cysteine + Oxidized glutathione + H+ + Sulfite  (cytosol)

Genes: WP_041100656.1, WP_041097099.1, WP_041097101.1, WP_041098377.1, WP_041099931.1, WP_041098022.1, WP_041098341.1, WP_041098927.1, WP_041100571.1, WP_041097988.1, WP_041100791.1, WP_041097140.1, WP_041100380.1, WP_041097028.1, WP_041097533.1, WP_041098374.1, WP_052473876.1, WP_041097471.1, WP_041100087.1